Siroheme biosynthesis in Peptacetobacter hominis

Class: Porphyrin-containing compound metabolism. Proteins placed by automatic annotation (unreviewed entries).

Sub-pathway: sirohydrochlorin from precorrin-2
Step 1 of 1: precorrin-2 dehydrogenase (EC 1.3.1.76). Genes: EXD82_09720 (A0A544QT64)
  precorrin-2 + NAD(+) = sirohydrochlorin + NADH + 2 H(+) [RHEA:15613]
